Pathway: O-Antigen nucleotide sugar biosynthesis - Gymnodraco acuticeps
KEGG pathway gacu00541
Organism: Gymnodraco acuticeps (Eukaryotes > Animals > Fishes > other Teleostei)
Genes are placed on KEGG's reference pathway by orthology. The organism may not use every step.
Class: Metabolism > Glycan biosynthesis and metabolism

## CMP-Neu5Ac/Neu5Gc biosynthesis, animals, UDP-GlcNAc => CMP-Neu5Ac => CMP-Neu5Gc (module M00955, complete in this genome)
1) UDP-N-acetyl-alpha-D-glucosamine => N-Acetyl-D-mannosamine. UDP-N-acetyl-alpha-D-glucosamine + H2O <=> N-Acetyl-D-mannosamine + UDP (R00414, EC 3.2.1.183). Catalysed by bifunctional UDP-N-acetylglucosamine 2-epimerase / N-acetylmannosamine kinase: gne (117561279).
2) N-Acetyl-D-mannosamine => N-Acetyl-D-mannosamine 6-phosphate. ATP + N-Acetyl-D-mannosamine <=> ADP + N-Acetyl-D-mannosamine 6-phosphate (R02705, EC 2.7.1.60). Catalysed by bifunctional UDP-N-acetylglucosamine 2-epimerase / N-acetylmannosamine kinase: gne.
3) N-Acetyl-D-mannosamine 6-phosphate <=> N-Acetylneuraminate 9-phosphate. N-Acetylneuraminate 9-phosphate + Orthophosphate <=> N-Acetyl-D-mannosamine 6-phosphate + Phosphoenolpyruvate + H2O (R04435, EC 2.5.1.56, 2.5.1.57). Catalysed by sialic acid synthase: 117555257, nansa (117561263), 117561638.
4) N-Acetylneuraminate 9-phosphate => N-Acetylneuraminate. N-Acetylneuraminate 9-phosphate + H2O <=> N-Acetylneuraminate + Orthophosphate (R01805, EC 3.1.3.29). Catalysed by N-acylneuraminate-9-phosphatase: nanp (117551253).
5) N-Acetylneuraminate <=> CMP-N-acetylneuraminate. CTP + N-Acetylneuraminate <=> Diphosphate + CMP-N-acetylneuraminate (R01117, EC 2.7.7.43). Catalysed by N-acylneuraminate/3-deoxy-D-glycero-D-galacto-nononate cytidylyltransferase: 117544095.
6) CMP-N-acetylneuraminate => CMP-N-glycoloylneuraminate. CMP-N-acetylneuraminate + 2 Ferrocytochrome b5 + Oxygen + 2 H+ <=> CMP-N-glycoloylneuraminate + 2 Ferricytochrome b5 + H2O (R01115, EC 1.14.18.2). Catalysed by CMP-N-acetylneuraminate monooxygenase: 117551232, 117551235.

## GDP-L-Fuc biosynthesis, GDP-Man => GDP-L-Fuc (module M01016, complete in this genome)
1) GDP-mannose => GDP-4-dehydro-6-deoxy-D-mannose. GDP-mannose <=> GDP-4-dehydro-6-deoxy-D-mannose + H2O (R00888, EC 4.2.1.47). Catalysed by GDPmannose 4,6-dehydratase: gmds (117560532).
2) GDP-4-dehydro-6-deoxy-D-mannose => GDP-L-fucose. GDP-L-fucose + NADP+ <=> GDP-4-dehydro-6-deoxy-D-mannose + NADPH + H+ (R05692, EC 1.1.1.271). Catalysed by GDP-L-fucose synthase: 117545664, 117552725, 117560515.

## Further reactions
* UDP-glucose => UDP-glucuronate. UDP-glucose + H2O + 2 NAD+ <=> UDP-glucuronate + 2 NADH + 2 H+ (R00286, EC 1.1.1.22). Catalysed by UDPglucose 6-dehydrogenase: ugdh (117543437).
* dTDP-glucose => dTDP-4-oxo-6-deoxy-D-glucose. dTDP-glucose <=> dTDP-4-oxo-6-deoxy-D-glucose + H2O (R06513, EC 4.2.1.46). Catalysed by dTDP-glucose 4,6-dehydratase: 117546927.
* D-Mannose 6-phosphate => 3-Deoxy-D-glycero-D-galacto-non-2-ulopyranosonate 9-phosphate. Phosphoenolpyruvate + D-Mannose 6-phosphate + H2O <=> 3-Deoxy-D-glycero-D-galacto-non-2-ulopyranosonate 9-phosphate + Orthophosphate (R11439, EC 2.5.1.132). Catalysed by sialic acid synthase: 117555257, nansa, 117561638.
* 3-Deoxy-D-glycero-D-galacto-non-2-ulopyranosonate => CMP-3-deoxy-D-glycero-D-galacto-non-2-ulopyranosonate. CTP + 3-Deoxy-D-glycero-D-galacto-non-2-ulopyranosonate <=> Diphosphate + CMP-3-deoxy-D-glycero-D-galacto-non-2-ulopyranosonate (R11441, EC 2.7.7.92). Catalysed by N-acylneuraminate/3-deoxy-D-glycero-D-galacto-nononate cytidylyltransferase: 117544095.
* D-Mannose 1-phosphate <=> GDP-mannose. GTP + D-Mannose 1-phosphate <=> Diphosphate + GDP-mannose (R00885, EC 2.7.7.13). Catalysed by mannose-1-phosphate guanylyltransferase: 117542234, gmppb (117542236), gmppaa (117560121).
* Ferrocytochrome b5 + N-Acetylneuraminate => Ferricytochrome b5 + N-Glycoloyl-neuraminate. N-Acetylneuraminate + 2 Ferrocytochrome b5 + Oxygen + 2 H+ <=> N-Glycoloyl-neuraminate + 2 Ferricytochrome b5 + H2O (R01803, EC 1.14.18.2). Catalysed by CMP-N-acetylneuraminate monooxygenase: 117551232, 117551235.
* N-Glycoloyl-neuraminate <=> CMP-N-glycoloylneuraminate. CTP + N-Glycoloyl-neuraminate <=> Diphosphate + CMP-N-glycoloylneuraminate (R04215, EC 2.7.7.43). Catalysed by N-acylneuraminate/3-deoxy-D-glycero-D-galacto-nononate cytidylyltransferase: 117544095.
* Ferricytochrome b5 => Ferrocytochrome b5. NADH + 2 Ferricytochrome b5 <=> NAD+ + 2 Ferrocytochrome b5 + H+ (R00100, EC 1.6.2.2). Catalysed by cytochrome-b5 reductase: 117532939, 117552417.
* N-Acetylneuraminate => N-Acetyl-D-mannosamine. N-Acetylneuraminate <=> N-Acetyl-D-mannosamine + Pyruvate (R01811, EC 4.1.3.3). Catalysed by N-acetylneuraminate lyase: npl (117550959).
* D-Glucose 1-phosphate <=> UDP-glucose. UTP + D-Glucose 1-phosphate <=> Diphosphate + UDP-glucose (R00289, EC 2.7.7.9). Catalysed by UTP--glucose-1-phosphate uridylyltransferase: ugp2b (117542333).
* N-Acetyl-alpha-D-glucosamine 1-phosphate => UDP-N-acetyl-alpha-D-glucosamine. UTP + N-Acetyl-alpha-D-glucosamine 1-phosphate <=> Diphosphate + UDP-N-acetyl-alpha-D-glucosamine (R00416, EC 2.7.7.23). Catalysed by UDP-N-acetylglucosamine/UDP-N-acetylgalactosamine diphosphorylase: uap1l1 (117547292), uap1 (117555220).

## Modules complete in this genome
* CMP-Neu5Ac/Neu5Gc biosynthesis, animals, UDP-GlcNAc => CMP-Neu5Ac => CMP-Neu5Gc (M00955)
* GDP-L-Fuc biosynthesis, GDP-Man => GDP-L-Fuc (M01016)
